Organism: Leptospira johnsonii. Proteins placed by automatic annotation (unreviewed entries).

Sub-pathway: phenylpyruvate from prephenate
Step 1 of 1: prephenate dehydratase (EC 4.2.1.51); chorismate mutase (EC 5.4.99.5). Genes: pheA (LPTSP1_11920, A0A2P2D0M9)
  prephenate + H(+) = 3-phenylpyruvate + CO2 + H2O [RHEA:21648]
  chorismate = prephenate [RHEA:13897]

Pathway: L-phenylalanine biosynthesis (amino-acid biosynthesis) in Leptospira johnsonii.
